Butanoate metabolism - Macrococcoides caseolyticum
KEGG pathway mcl00650
Organism: Macrococcoides caseolyticum (Prokaryotes > Bacteria > Bacilli > Macrococcoides)
Derived from the reference map by orthology, which does not show that the pathway is active here.
Class: Metabolism > Carbohydrate metabolism

Reactions
Succinate semialdehyde => Succinate. Succinate semialdehyde + NAD+ + H2O <=> Succinate + NADH + H+ (R00713, EC 1.2.1.16). Catalysed by succinate-semialdehyde dehydrogenase / glutarate-semialdehyde dehydrogenase: gabD (MCCL_0158).
Succinate semialdehyde => Succinate. Succinate semialdehyde + NADP+ + H2O <=> Succinate + NADPH + H+ (R00714, EC 1.2.1.16, 1.2.1.79). Catalysed by succinate-semialdehyde dehydrogenase / glutarate-semialdehyde dehydrogenase: gabD.
Succinate <=> Fumarate. Quinone + Succinate <=> Hydroquinone + Fumarate (R02164, EC 1.3.5.1). Catalysed by succinate dehydrogenase flavoprotein subunit: sdhA (MCCL_1318); succinate dehydrogenase iron-sulfur subunit: sdhB (MCCL_1317); succinate dehydrogenase cytochrome b subunit: sdhC (MCCL_1319).
Pyruvate => Acetyl-CoA. Acetyl-CoA + Formate <=> CoA + Pyruvate (R00212, EC 2.3.1.54). Catalysed by formate C-acetyltransferase: pflB (MCCL_0434).
Pyruvate => (S)-2-Acetolactate. (S)-2-Acetolactate + CO2 <=> 2 Pyruvate (R00226, EC 2.2.1.6). Catalysed by acetolactate synthase I/II/III large subunit: alsS (MCCL_0010), ilvB (MCCL_0859).
(S)-2-Acetolactate => (R)-Acetoin. (S)-2-Acetolactate <=> (R)-Acetoin + CO2 (R02948, EC 4.1.1.5). Catalysed by acetolactate decarboxylase: alsD (MCCL_0011).
(R)-Acetoin <=> (R,R)-Butane-2,3-diol. (R,R)-Butane-2,3-diol + NAD+ <=> (R)-Acetoin + NADH + H+ (R02946, EC 1.1.1.4). Catalysed by (R,R)-butanediol dehydrogenase / meso-butanediol dehydrogenase / diacetyl reductase: MCCL_1801, MCCL_1802.
Diacetyl => (R)-Acetoin. (R)-Acetoin + NAD+ <=> Diacetyl + NADH + H+ (R02855, EC 1.1.1.303). Catalysed by (R,R)-butanediol dehydrogenase / meso-butanediol dehydrogenase / diacetyl reductase: MCCL_1801, MCCL_1802.
Pyruvate => Acetyl-CoA. 2 Reduced ferredoxin + Acetyl-CoA + CO2 + 2 H+ <=> 2 Oxidized ferredoxin + Pyruvate + CoA (R01196, EC 1.2.7.11). Catalysed by 2-oxoglutarate/2-oxoacid ferredoxin oxidoreductase subunit alpha: porA (MCCL_0878); 2-oxoglutarate/2-oxoacid ferredoxin oxidoreductase subunit beta: porB (MCCL_0879).
(S)-3-Hydroxybutanoyl-CoA <=> Acetoacetyl-CoA. (S)-3-Hydroxybutanoyl-CoA + NADP+ <=> Acetoacetyl-CoA + NADPH + H+ (R01976, EC 1.1.1.157). Catalysed by 3-hydroxybutyryl-CoA dehydrogenase: MCCL_0058.
meso-2,3-Butanediol <=> (S)-Acetoin. meso-2,3-Butanediol + NAD+ <=> (S)-Acetoin + NADH + H+ (R10504, EC 1.1.1.-). Catalysed by (R,R)-butanediol dehydrogenase / meso-butanediol dehydrogenase / diacetyl reductase: MCCL_1801, MCCL_1802.

Compounds on the reference map, across all species
Pyruvate; Acetyl-CoA; L-Glutamate; 2-Oxoglutarate; Succinate; Succinyl-CoA; Fumarate; Methanol; Butanoyl-CoA; Acetoacetate; Acetone; Succinate semialdehyde; Butanoic acid; Acetoacetyl-CoA; 4-Aminobutanoate; (S)-3-Hydroxy-3-methylglutaryl-CoA; (R)-Malate; Diacetyl; (R)-Acetoin; Crotonoyl-CoA; 4-Hydroxybutanoic acid; (R)-3-Hydroxybutanoate; (S)-3-Hydroxybutanoyl-CoA; Maleic acid; Butanal; (S)-Acetoin; Propan-2-ol; Vinylacetyl-CoA; Glutaconyl-1-CoA; Butanoylphosphate; 2-Hydroxyglutarate; (R,R)-Butane-2,3-diol; (S,S)-Butane-2,3-diol; 2-Hydroxyglutaryl-CoA; (R)-3-Hydroxybutanoyl-CoA; (R)-3-((R)-3-Hydroxybutanoyloxy)butanoate; (S)-2-Acetolactate; 1-Butanol; Poly-beta-hydroxybutyrate; 3-Butynoate; 3-Butyn-1-al; 3-Butyn-1-ol; 4-Hydroxybutyryl-CoA; Methyl acetate; meso-2,3-Butanediol; Propane; Butane

Related pathways
Glycolysis / Gluconeogenesis; Citrate cycle (TCA cycle); Alanine, aspartate and glutamate metabolism; Arginine and proline metabolism; Pyruvate metabolism; Vitamin B6 metabolism
